Pathway: Chloroalkane and chloroalkene degradation - Jeongeupia sp. HS-3
KEGG pathway jes00625
Organism: Jeongeupia sp. HS-3 (Prokaryotes > Bacteria > Betaproteobacteria > Jeongeupia)
The steps and any description are KEGG's general ones. This genome's genes are matched to them by orthology.
Class: Metabolism > Xenobiotics biodegradation and metabolism

[Reactions]
- trans-3-Chloro-2-propene-1-ol => trans-3-Chloroallyl aldehyde. trans-3-Chloro-2-propene-1-ol + NAD+ <=> trans-3-Chloroallyl aldehyde + NADH + H+ (R05233, EC 1.1.1.1). Catalysed by S-(hydroxymethyl)glutathione dehydrogenase / alcohol dehydrogenase: JHS3_08260; acetaldehyde dehydrogenase / alcohol dehydrogenase: adhE (JHS3_10400); alcohol dehydrogenase: yiaY (JHS3_27150).
- cis-3-Chloro-2-propene-1-ol => cis-3-Chloroallyl aldehyde. cis-3-Chloro-2-propene-1-ol + NAD+ <=> cis-3-Chloroallyl aldehyde + NADH + H+ (R05234, EC 1.1.1.1). Catalysed by S-(hydroxymethyl)glutathione dehydrogenase / alcohol dehydrogenase: JHS3_08260; acetaldehyde dehydrogenase / alcohol dehydrogenase: adhE; alcohol dehydrogenase: yiaY.

[Other genes on the map]
- JHS3_30130: hydrolase
